EMBL GEMs Geodermatophilus amargosae DSM 46136: Inorganic Ion Transport and Metabolism
Organism: Geodermatophilus amargosae DSM 46136
27 reactions and 23 genes.
The model file names no subsystems; reactions are grouped by the subsystem or pathway that their identifiers have in BiGG, VMH, KEGG or MetaCyc, so a group may be only a fragment of its pathway.

1. Cobalt (Co+2) transport out via proton antiport (periplasm)
   Co2+ [cytosol] + H+ [periplasm] => H+ [cytosol] + Co2+ [periplasm]
   Genes: WP_093580600.1

2. Copper (Cu+2) ABC transporter (periplasm), EC 3.6.3.4
   ATP [cytosol] + Cu2+ [cytosol] + H2O [cytosol] => ADP [cytosol] + H+ [cytosol] + Phosphate [cytosol] + Cu2+ [periplasm]
   Genes: WP_093581424.1

3. Glycosyl transferase
   Enterochelin + UDPglucose => H+ + UDP + Enterobactin monoglycosylated  (cytosol)
   Genes: WP_093577530.1 or WP_093583631.1

4. Glycosyl transferase
   UDPglucose + Enterobactin monoglycosylated => H+ + UDP + Salmochelin-S4  (cytosol)
   Genes: WP_093577530.1 or WP_093583631.1

5. FMNH2-dependent monooxygenase (methanesulfonate), EC 1.14.14.5
   Reduced FMN + Methanesulfonate + O2 => Formaldehyde + FMN + H+ + H2O + Sulfite  (cytosol)
   Genes: WP_093580804.1 or WP_093582137.1

6. Iron (II) transport via ABC system (periplasm)
   ATP [cytosol] + H2O [cytosol] + Fe2+ [periplasm] => ADP [cytosol] + Fe2+ [cytosol] + H+ [cytosol] + Phosphate [cytosol]
   Genes: WP_093580949.1 or WP_093584183.1

7. Iron (II) transport in via proton symport (periplasm)
   Fe2+ [periplasm] + H+ [periplasm] => Fe2+ [cytosol] + H+ [cytosol]
   Genes: WP_093581825.1

8. Enterochelin transport (secretion periplasm)
   Enterochelin [periplasm] + H+ [periplasm] => H+ [cytosol] + Enterochelin [extracellular space]

9. Ferroxidase, EC 1.16.3.1
   4 Fe2+ + 4 H+ + O2 => 4 Fe3+ + 2 H2O  (periplasm)
   Genes: WP_093583338.1

10. Hydrogen sulfide oxidation
   Hydrogen sulfide + 2 O2 => 2 H+ + Sulfate  (cytosol)

11. Magnesium (Mg+2) transport in/out via proton antiport (periplasm)
   2 H+ [cytosol] + Magnesium [periplasm] <=> Magnesium [cytosol] + 2 H+ [periplasm]

12. Magnesium (Mg+2) ABC transporter (ubtake, periplasm), EC 3.6.3.2
   ATP [cytosol] + H2O [cytosol] + Magnesium [periplasm] => ADP [cytosol] + H+ [cytosol] + Magnesium [cytosol] + Phosphate [cytosol]
   Genes: WP_093585085.1

13. Sodium proton antiporter (H:NA is 2) (periplasm)
   Sodium [cytosol] + 2 H+ [periplasm] => 2 H+ [cytosol] + Sodium [periplasm]
   Genes: WP_093578294.1 or WP_093580523.1

14. Sodium transport out via proton antiport (cytoplasm to periplasm)
   Sodium [cytosol] + H+ [periplasm] => H+ [cytosol] + Sodium [periplasm]
   Genes: WP_093579288.1 or WP_093580348.1 or WP_093581045.1

15. Ammonia reversible transport (periplasm)
   Ammonium [periplasm] <=> Ammonium [cytosol]
   Genes: none (spontaneous)

16. Nitrite transport in via proton symport, reversible (periplasm)
   H+ [periplasm] + Nitrite [periplasm] <=> H+ [cytosol] + Nitrite [cytosol]
   Genes: WP_093583232.1

17. O2 transport via diffusion (periplasm)
   O2 [periplasm] <=> O2 [cytosol]
   Genes: none (spontaneous)

18. Phosphate reversible transport via symport (periplasm)
   H+ [periplasm] + Phosphate [periplasm] <=> H+ [cytosol] + Phosphate [cytosol]
   Genes: WP_093582707.1

19. Salmochelin S4 transport secretion periplasm
   H+ [periplasm] + Salmochelin-S4 [periplasm] => H+ [cytosol] + Salmochelin-S4 [extracellular space]

20. Potassium transport in via proton symport (periplasm)
   H+ [periplasm] + Potassium [periplasm] => H+ [cytosol] + Potassium [cytosol]
   Genes: WP_093582250.1 or WP_093582828.1

21. Potassium transport out via proton antiport (periplasm)
   Potassium [cytosol] + H+ [periplasm] => H+ [cytosol] + Potassium [periplasm]
   Genes: WP_093579288.1

22. Manganese (Mn+2) transport out via proton antiport (periplasm)
   Mn2+ [cytosol] + H+ [periplasm] => H+ [cytosol] + Mn2+ [periplasm]
   Genes: WP_093580600.1

23. Manganese Mn2 transport via ABC system periplasm, EC 3.6.3.35
   ATP [cytosol] + H2O [cytosol] + Mn2+ [periplasm] => ADP [cytosol] + H+ [cytosol] + Mn2+ [cytosol] + Phosphate [cytosol]
   Genes: WP_093578723.1 and WP_093582877.1 and WP_093582881.1

24. Nickle (Ni+2) transport out via proton antiport (periplasm)
   Nickel [cytosol] + H+ [periplasm] => H+ [cytosol] + Nickel [periplasm]
   Genes: WP_093580600.1

25. Nickel (+2) transport in via permease (no H+)
   Nickel [periplasm] => Nickel [cytosol]

26. Zinc (Zn+2) transport out via proton antiport (periplasm)
   Zinc [cytosol] + H+ [periplasm] => H+ [cytosol] + Zinc [periplasm]
   Genes: WP_093580600.1

27. Zinc (Zn+2) transport via ABC system (periplasm), EC 3.6.3.5
   ATP [cytosol] + H2O [cytosol] + Zinc [periplasm] => ADP [cytosol] + H+ [cytosol] + Phosphate [cytosol] + Zinc [cytosol]
   Genes: WP_093578723.1 and WP_093582877.1 and WP_093582881.1